Organism: Acinetobacter tjernbergiae DSM 14971 = CIP 107465. Proteins placed by automatic annotation (unreviewed entries).

Sub-pathway: S-adenosyl-L-methionine from L-methionine
Step 1 of 1: methionine adenosyltransferase (EC 2.5.1.6). Genes: metK (F990_03025, V2UZE0)
  L-methionine + ATP + H2O = S-adenosyl-L-methionine + phosphate + diphosphate [RHEA:21080]

Pathway: S-adenosyl-L-methionine biosynthesis (amino-acid biosynthesis) in Acinetobacter tjernbergiae DSM 14971 = CIP 107465.
